# Virion - Rotavirus - Athene noctua (little owl)
KEGG pathway anoc03271
Organism: Athene noctua (little owl) (Eukaryotes > Animals > Birds > Strigiformes)
Genes are placed on KEGG's reference pathway by orthology. The organism may not use every step.
Only part of this genome's gene assignments is listed here.
Class: Genetic Information Processing > Information processing in viruses

Genes:
ITGB1 (141957862): integrin beta 1 [K05719]
ITGA2 (141973767): integrin alpha 2 [K06481]
